Fatty acid biosynthesis in Melanocharis versteri

Class: Lipid metabolism. Proteins placed by automatic annotation (unreviewed entries).

Member: 3-hydroxyacyl-[acyl-carrier-protein] dehydratase (EC 4.2.1.59); 3-oxoacyl-[acyl-carrier-protein] reductase (EC 1.1.1.100); beta-ketoacyl-[acyl-carrier-protein] synthase I (EC 2.3.1.41); [acyl-carrier-protein] S-malonyltransferase (EC 2.3.1.39); enoyl-[acyl-carrier-protein] reductase (NADPH, Re-specific) (EC 1.3.1.39); enoyl-[acyl-carrier-protein] reductase (EC 1.3.1.104); oleoyl-[acyl-carrier-protein] hydrolase (EC 3.1.2.14); [acyl-carrier-protein] S-acetyltransferase (EC 2.3.1.38). Genes: Fasn (MELVER_R14893, A0A7K7Z5B6)
  a (3R)-hydroxyacyl-[ACP] = a (2E)-enoyl-[ACP] + H2O [RHEA:13097]
  (3R)-hydroxydecanoyl-[ACP] = (2E)-decenoyl-[ACP] + H2O [RHEA:41860]
  a (3R)-hydroxyacyl-[ACP] + NADP(+) = a 3-oxoacyl-[ACP] + NADPH + H(+) [RHEA:17397]
  a fatty acyl-[ACP] + malonyl-[ACP] + H(+) = a 3-oxoacyl-[ACP] + holo-[ACP] + CO2 [RHEA:22836]
  holo-[ACP] + malonyl-CoA = malonyl-[ACP] + CoA [RHEA:41792]
  dodecanoyl-[ACP] + malonyl-[ACP] + H(+) = 3-oxotetradecanoyl-[ACP] + holo-[ACP] + CO2 [RHEA:41884]
  octanoyl-[ACP] + malonyl-[ACP] + H(+) = 3-oxodecanoyl-[ACP] + holo-[ACP] + CO2 [RHEA:41852]
  hexanoyl-[ACP] + malonyl-[ACP] + H(+) = 3-oxooctanoyl-[ACP] + holo-[ACP] + CO2 [RHEA:41836]
  tetradecanoyl-[ACP] + malonyl-[ACP] + H(+) = 3-oxohexadecanoyl-[ACP] + holo-[ACP] + CO2 [RHEA:41900]
  decanoyl-[ACP] + malonyl-[ACP] + H(+) = 3-oxododecanoyl-[ACP] + holo-[ACP] + CO2 [RHEA:41868]
  butanoyl-[ACP] + malonyl-[ACP] + H(+) = 3-oxohexanoyl-[ACP] + holo-[ACP] + CO2 [RHEA:41820]
  a 2,3-saturated acyl-[ACP] + NADP(+) = a (2E)-enoyl-[ACP] + NADPH + H(+) [RHEA:22564]
  (3R)-hydroxyhexadecanoyl-[ACP] = (2E)-hexadecenoyl-[ACP] + H2O [RHEA:41908]
  (3R)-hydroxyoctanoyl-[ACP] = (2E)-octenoyl-[ACP] + H2O [RHEA:41844]
  3-oxohexadecanoyl-[ACP] + NADPH + H(+) = (3R)-hydroxyhexadecanoyl-[ACP] + NADP(+) [RHEA:41904]
  3-oxohexanoyl-[ACP] + NADPH + H(+) = (3R)-hydroxyhexanoyl-[ACP] + NADP(+) [RHEA:41824]
  hexadecanoyl-[ACP] + malonyl-[ACP] + H(+) = 3-oxooctadecanoyl-[ACP] + holo-[ACP] + CO2 [RHEA:41916]
  (2E)-butenoyl-[ACP] + NADPH + H(+) = butanoyl-[ACP] + NADP(+) [RHEA:41812]
  3-oxobutanoyl-[ACP] + NADPH + H(+) = (3R)-hydroxybutanoyl-[ACP] + NADP(+) [RHEA:41804]
  (3R)-hydroxydodecanoyl-[ACP] = (2E)-dodecenoyl-[ACP] + H2O [RHEA:41876]
  (3R)-hydroxytetradecanoyl-[ACP] = (2E)-tetradecenoyl-[ACP] + H2O [RHEA:41892]
  (3R)-hydroxyhexanoyl-[ACP] = (2E)-hexenoyl-[ACP] + H2O [RHEA:41828]
  3-oxodecanoyl-[ACP] + NADPH + H(+) = (3R)-hydroxydecanoyl-[ACP] + NADP(+) [RHEA:41856]
  3-oxooctanoyl-[ACP] + NADPH + H(+) = (3R)-hydroxyoctanoyl-[ACP] + NADP(+) [RHEA:41840]
  (3R)-hydroxybutanoyl-[ACP] = (2E)-butenoyl-[ACP] + H2O [RHEA:41808]
  (2E)-octenoyl-[ACP] + NADPH + H(+) = octanoyl-[ACP] + NADP(+) [RHEA:41848]
  (3R)-hydroxyoctadecanoyl-[ACP] = (2E)-octadecenoyl-[ACP] + H2O [RHEA:41924]
  (2E)-octadecenoyl-[ACP] + NADPH + H(+) = octadecanoyl-[ACP] + NADP(+) [RHEA:41928]
  acetyl-[ACP] + malonyl-[ACP] + H(+) = 3-oxobutanoyl-[ACP] + holo-[ACP] + CO2 [RHEA:41800]
  3-oxotetradecanoyl-[ACP] + NADPH + H(+) = (3R)-hydroxytetradecanoyl-[ACP] + NADP(+) [RHEA:41888]
  (2E)-decenoyl-[ACP] + NADPH + H(+) = decanoyl-[ACP] + NADP(+) [RHEA:41864]
  (2E)-dodecenoyl-[ACP] + NADPH + H(+) = dodecanoyl-[ACP] + NADP(+) [RHEA:41880]
  (2E)-hexenoyl-[ACP] + NADPH + H(+) = hexanoyl-[ACP] + NADP(+) [RHEA:41832]
  (2E)-hexadecenoyl-[ACP] + NADPH + H(+) = hexadecanoyl-[ACP] + NADP(+) [RHEA:41912]
  3-oxododecanoyl-[ACP] + NADPH + H(+) = (3R)-hydroxydodecanoyl-[ACP] + NADP(+) [RHEA:41872]
  (2E)-tetradecenoyl-[ACP] + NADPH + H(+) = tetradecanoyl-[ACP] + NADP(+) [RHEA:41896]
  tetradecanoyl-[ACP] + H2O = tetradecanoate + holo-[ACP] + H(+) [RHEA:30123]
  3-oxooctadecanoyl-[ACP] + NADPH + H(+) = (3R)-hydroxyoctadecanoyl-[ACP] + NADP(+) [RHEA:41920]
  holo-[ACP] + acetyl-CoA = acetyl-[ACP] + CoA [RHEA:41788]
  hexadecanoyl-[ACP] + H2O = hexadecanoate + holo-[ACP] + H(+) [RHEA:41932]
Member: [acyl-carrier-protein] S-malonyltransferase (EC 2.3.1.39). Genes: Mcat (MELVER_R08365, A0A7K7ZB52)
  holo-[ACP] + malonyl-CoA = malonyl-[ACP] + CoA [RHEA:41792]
Member: very-long-chain (3R)-3-hydroxyacyl-CoA dehydratase (EC 4.2.1.134). Genes: Hacd3 (MELVER_R03633, A0A7K7Z5R1), Hacd1 (MELVER_R07025, A0A7K7ZKJ3), Hacd4 (MELVER_R01656, A0A7K7ZP34), Hacd2 (MELVER_R10835, A0A7K7ZTG7)
  a very-long-chain (3R)-3-hydroxyacyl-CoA = a very-long-chain (2E)-enoyl-CoA + H2O [RHEA:45812]
  (3R)-hydroxyhexadecanoyl-CoA = (2E)-hexadecenoyl-CoA + H2O [RHEA:39159]
